XMP biosynthesis via de novo pathway in Spirosoma terrae

Class: Purine metabolism. Proteins placed by automatic annotation (unreviewed entries).

Sub-pathway: XMP from IMP
Step 1 of 1: IMP dehydrogenase (EC 1.1.1.205). Genes: guaB (GK108_21580, A0A6L9LL50)
  IMP + NAD(+) + H2O = XMP + NADH + H(+) [RHEA:11708]
